Pathway: Biotin metabolism - Seriola dumerili (greater amberjack)
KEGG pathway sdu00780
Organism: Seriola dumerili (greater amberjack) (Eukaryotes > Animals > Fishes > other Teleostei)
Projected from a reference pathway through KEGG orthologs, so not all of it need apply to this organism.
Class: Metabolism > Metabolism of cofactors and vitamins

## Reactions
  Malonyl-[acp] methyl ester => 3-Ketoglutaryl-[acp] methyl ester. Malonyl-[acp] methyl ester + Malonyl-[acyl-carrier protein] <=> 3-Ketoglutaryl-[acp] methyl ester + CO2 + Acyl-carrier protein (R10115, EC 2.3.1.179). Catalysed by 3-oxoacyl-[acyl-carrier-protein] synthase II: oxsm (111230543).
  Glutaryl-[acp] methyl ester => 3-Ketopimeloyl-[acp] methyl ester. Glutaryl-[acp] methyl ester + Malonyl-[acyl-carrier protein] <=> 3-Ketopimeloyl-[acp] methyl ester + CO2 + Acyl-carrier protein (R10119, EC 2.3.1.179). Catalysed by 3-oxoacyl-[acyl-carrier-protein] synthase II: oxsm.
  Biotin => Biotinyl-5'-AMP. ATP + Biotin <=> Diphosphate + Biotinyl-5'-AMP (R01074, EC 6.3.4.10, 6.3.4.11, 6.3.4.15, 6.3.4.9). Catalysed by biotin---protein ligase: hlcs (111234598).
  Biotinyl-5'-AMP => Holo-[carboxylase]. Biotinyl-5'-AMP + Apo-[carboxylase] <=> AMP + Holo-[carboxylase] (R05145, EC 6.3.4.10, 6.3.4.11, 6.3.4.15, 6.3.4.9). Catalysed by biotin---protein ligase: hlcs.
  Biocytin => L-Lysine + Biotin. Biocytin + H2O <=> Biotin + L-Lysine (R01077, EC 3.5.1.12). Catalysed by biotinidase: btd (111223068).
